One subsystem of EMBL GEMs Pannonibacter phragmitetus 31801, a genome-scale metabolic model of Pannonibacter phragmitetus 31801: 3 reactions and 5 genes.
The model file names no subsystems; reactions are grouped by the subsystem or pathway that their identifiers have in BiGG, VMH, KEGG or MetaCyc, so a group may be only a fragment of its pathway.

reaction | equation | compartment | EC | gene rule | PMID
Pyruvate carboxylase | ATP + Bicarbonate + Pyruvate → ADP + H+ + Oxaloacetate + Phosphate | cytosol | 6.4.1.1 | WP_058900634.1 | -
Pyruvate dehydrogenase (dihydrolipoamide dehydrogenase) reversible | NAD+ + Dihydrolipoamide → H+ + NADH + Lipoamide | cytosol | 1.8.1.4 | WP_058898302.1 or WP_058899014.1 or WP_058899750.1 | -
Oxoglutarate dehydrogenase (lipoamide) | 2-Oxoglutarate + H+ + Lipoamide ⇌ CO2 + S Succinyldihydrolipoamide | cytosol | 1.2.4.2 | WP_050473379.1 | -

Genes: WP_050473379.1, WP_058900634.1, WP_058898302.1, WP_058899014.1, WP_058899750.1

Subsystem: TCA cycle